DTTP biosynthesis in Holdemanella porci

Class: Pyrimidine metabolism. Proteins placed by automatic annotation (unreviewed entries).

Member: thymidylate synthase (EC 2.1.1.45). Genes: thyA (FYJ55_07025, A0A6N7VJI0)
  dUMP + (6R)-5,10-methylene-5,6,7,8-tetrahydrofolate = 7,8-dihydrofolate + dTMP [RHEA:12104]
